Glycolysis in Flavobacterium restrictum

Class: Carbohydrate degradation. Proteins placed by automatic annotation (unreviewed entries).

Sub-pathway: D-glyceraldehyde 3-phosphate and glycerone phosphate from D-glucose
Step 2 of 4: glucose-6-phosphate isomerase (EC 5.3.1.9). Genes: pgi (FNW21_07050, A0A553E6M3)
  alpha-D-glucose 6-phosphate = beta-D-fructose 6-phosphate [RHEA:11816]
Step 3 of 4: 6-phosphofructokinase (EC 2.7.1.11). Genes: pfkA (FNW21_06255, A0A553E776)
  beta-D-fructose 6-phosphate + ATP = beta-D-fructose 1,6-bisphosphate + ADP + H(+) [RHEA:16109]
Step 4 of 4: fructose-bisphosphate aldolase (EC 4.1.2.13). Genes: fbaA (FNW21_03630, A0A553EBM2)
  beta-D-fructose 1,6-bisphosphate = D-glyceraldehyde 3-phosphate + dihydroxyacetone phosphate [RHEA:14729]

Sub-pathway: D-glyceraldehyde 3-phosphate from glycerone phosphate
Step 1 of 1: triose-phosphate isomerase (EC 5.3.1.1). Genes: tpiA (FNW21_14860, A0A553DSA9)
  D-glyceraldehyde 3-phosphate = dihydroxyacetone phosphate [RHEA:18585]

Sub-pathway: pyruvate from D-glyceraldehyde 3-phosphate
Step 2 of 5: phosphoglycerate kinase (EC 2.7.2.3). Genes: pgk (FNW21_14115, A0A553DTC0)
  (2R)-3-phosphoglycerate + ATP = (2R)-3-phospho-glyceroyl phosphate + ADP [RHEA:14801]
Step 3 of 5: phosphoglycerate mutase (2,3-diphosphoglycerate-dependent) (EC 5.4.2.11); phosphoglycerate mutase (2,3-diphosphoglycerate-independent) (EC 5.4.2.12). Genes: gpmI (FNW21_08150, A0A553E3Q7), gpmA (FNW21_02055, A0A553EEB4)
  (2R)-2-phosphoglycerate = (2R)-3-phosphoglycerate [RHEA:15901]
Step 4 of 5: phosphopyruvate hydratase (EC 4.2.1.11). Genes: eno (FNW21_07805, A0A553E550)
  (2R)-2-phosphoglycerate = phosphoenolpyruvate + H2O [RHEA:10164]
Step 5 of 5: pyruvate kinase (EC 2.7.1.40). Genes: pyk (FNW21_13175, A0A553DV95)
  pyruvate + ATP = phosphoenolpyruvate + ADP + H(+) [RHEA:18157]
